Organism: Morus notabilis
Source: PlantRegMap
Method: promoter scan with the factor's binding motif, no further support

Genes with the motif in their promoter (602):
Homeobox L484_000089 L484_000144 L484_000189 L484_000409 L484_000428 L484_000434 L484_000436 L484_000550 L484_000563 L484_000619 L484_000638 L484_000700 L484_000748 L484_000781 L484_000840 L484_000864 L484_000937 L484_000977 L484_001007 L484_001011 L484_001028 L484_001153 L484_001199 L484_001201
L484_001239 L484_001283 L484_001330 L484_001341 L484_001397 L484_001398 L484_001543 L484_001568 L484_001569 L484_001677 L484_001678 L484_001685 L484_001773 L484_001774 L484_001825 L484_001971 L484_002037 L484_002212 L484_002215 L484_002240 L484_002300 L484_002454 L484_002525 L484_002531 L484_002553
L484_002649 L484_002670 L484_002710 L484_002726 L484_002784 L484_002997 L484_003013 L484_003133 L484_003255 L484_003268 L484_003296 L484_003316 L484_003330 L484_003383 L484_003392 L484_003446 L484_003449 L484_003473 L484_003618 L484_003686 L484_003738 L484_003855 L484_004000 L484_004111 L484_004372
L484_004373 L484_004387 L484_004426 L484_004427 L484_004496 L484_004541 L484_004631 L484_004660 L484_004691 L484_004700 L484_004751 L484_004767 L484_004825 L484_004829 L484_004923 L484_004965 L484_005005 L484_005046 L484_005134 L484_005171 L484_005207 L484_005210 L484_005359 L484_005403 L484_005482
L484_005495 L484_005562 L484_005574 L484_005642 L484_005644 L484_005683 L484_005806 L484_005859 L484_005873 L484_005910 L484_005936 L484_005942 L484_006053 L484_006054 L484_006067 L484_006177 L484_006190 L484_006194 L484_006289 L484_006293 L484_006324 L484_006332 L484_006342 L484_006523 L484_006551
L484_006566 L484_006577 L484_006588 L484_006603 L484_006620 L484_006641 L484_006648 L484_006684 L484_006727 L484_006785 L484_006846 L484_006848 L484_006849 L484_006856 L484_006905 L484_006973 L484_006977 L484_007090 L484_007124 L484_007218 L484_007219 L484_007260 L484_007261 L484_007289 L484_007311
L484_007316 L484_007366 L484_007446 L484_007526 L484_007527 L484_007583 L484_007586 L484_007601 L484_007726 L484_007727 L484_007805 L484_007917 L484_007936 L484_007944 L484_007999 L484_008018 L484_008028 L484_008030 L484_008079 L484_008206 L484_008233 L484_008241 L484_008253 L484_008265 L484_008295
L484_008334 L484_008416 L484_008448 L484_008458 L484_008461 L484_008464 L484_008502 L484_008507 L484_008648 L484_008671 L484_008687 L484_008730 L484_008774 L484_008897 L484_008909 L484_008955 L484_008961 L484_009078 L484_009087 L484_009135 L484_009136 L484_009159 L484_009191 L484_009204 L484_009297
L484_009317 L484_009336 L484_009418 L484_009465 L484_009495 L484_009525 L484_009566 L484_009636 L484_009695 L484_009714 L484_009786 L484_009799 L484_009847 L484_009989 L484_010011 L484_010017 L484_010036 L484_010107 L484_010118 L484_010140 L484_010178 L484_010182 L484_010279 L484_010299 L484_010311
L484_010315 L484_010447 L484_010462 L484_010605 L484_010705 L484_010739 L484_010820 L484_010849 L484_010861 L484_010892 L484_010899 L484_010905 L484_010946 L484_010977 L484_011040 L484_011055 L484_011072 L484_011105 L484_011132 L484_011156 L484_011159 L484_011163 L484_011182 L484_011381 L484_011385
L484_011397 L484_011466 L484_011472 L484_011702 L484_011731 L484_011745 L484_011776 L484_011802 L484_011855 L484_011878 L484_011942 L484_011949 L484_012007 L484_012089 L484_012118 L484_012125 L484_012140 L484_012186 L484_012228 L484_012288 L484_012383 L484_012399 L484_012408 L484_012464 L484_012467
L484_012476 L484_012588 L484_012824 L484_012852 L484_012866 L484_012898 L484_012917 L484_013054 L484_013105 L484_013211 L484_013248 L484_013297 L484_013348 L484_013367 L484_013369 L484_013414 L484_013446 L484_013466 L484_013684 L484_013703 L484_013745 L484_013792 L484_013852 L484_013854 L484_013888
L484_013967 L484_014007 L484_014012 L484_014076 L484_014105 L484_014244 L484_014290 L484_014309 L484_014319 L484_014322 L484_014544 L484_014555 L484_014589 L484_014690 L484_014713 L484_014781 L484_014853 L484_014859 L484_014903 L484_015026 L484_015030 L484_015057 L484_015121 L484_015126 L484_015221
L484_015241 L484_015306 L484_015314 L484_015384 L484_015398 L484_015434 L484_015435 L484_015687 L484_015713 L484_015714 L484_015781 L484_015788 L484_015825 L484_015828 L484_015854 L484_015855 L484_015890 L484_015934 L484_015955 L484_015965 L484_015979 L484_016004 L484_016082 L484_016342 L484_016429
L484_016510 L484_016590 L484_016669 L484_016747 L484_016771 L484_016809 L484_016883 L484_016963 L484_017012 L484_017070 L484_017082 L484_017223 L484_017245 L484_017288 L484_017317 L484_017433 L484_017447 L484_017454 L484_017489 L484_017520 L484_017545 L484_017611 L484_017658 L484_017758 L484_017759
L484_017833 L484_017835 L484_017909 L484_017925 L484_017926 L484_017928 L484_017930 L484_017948 L484_017994 L484_018047 L484_018153 L484_018157 L484_018290 L484_018298 L484_018302 L484_018306 L484_018309 L484_018327 L484_018382 L484_018464 L484_018545 L484_018572 L484_018579 L484_018580 L484_018584
L484_018873 L484_018930 L484_019056 L484_019064 L484_019080 L484_019084 L484_019149 L484_019167 L484_019208 L484_019227 L484_019277 L484_019399 L484_019406 L484_019419 L484_019465 L484_019600 L484_019626 L484_019641 L484_019642 L484_019699 L484_019744 L484_019789 L484_019799 L484_019828 L484_019852
L484_019917 L484_020123 L484_020125 L484_020167 L484_020194 L484_020243 L484_020259 L484_020306 L484_020350 L484_020509 L484_020512 L484_020567 L484_020589 L484_020675 L484_020705 L484_020717 L484_020720 L484_020721 L484_020738 L484_020778 L484_020846 L484_020941 L484_020945 L484_021000 L484_021014
L484_021041 L484_021056 L484_021070 L484_021134 L484_021239 L484_021344 L484_021463 L484_021526 L484_021590 L484_021705 L484_021746 L484_021754 L484_021844 L484_021900 L484_021905 L484_021921 L484_022005 L484_022077 L484_022081 L484_022163 L484_022193 L484_022213 L484_022217 L484_022235 L484_022237
L484_022238 L484_022311 L484_022379 L484_022519 L484_022523 L484_022577 L484_022650 L484_022777 L484_022787 L484_022808 L484_022914 L484_022933 L484_023018 L484_023053 L484_023091 L484_023128 L484_023148 L484_023282 L484_023341 L484_023357 L484_023360 L484_023378 L484_023390 L484_023449 L484_023450
L484_023451 L484_023491 L484_023499 L484_023571 L484_023835 L484_023903 L484_023906 L484_023987 L484_023994 L484_023995 L484_024003 L484_024038 L484_024063 L484_024097 L484_024130 L484_024140 L484_024145 L484_024168 L484_024204 L484_024234 L484_024394 L484_024505 L484_024534 L484_024545 L484_024547
L484_024676 L484_024683 L484_024741 L484_024800 L484_024808 L484_024821 L484_024931 L484_024950 L484_024994 L484_024998 L484_025035 L484_025036 L484_025074 L484_025104 L484_025191 L484_025194 L484_025219 L484_025235 L484_025307 L484_025342 L484_025374 L484_025378 L484_025433 L484_025497 L484_025559
L484_025603 L484_025614 L484_025707 L484_025845 L484_025881 L484_025944 L484_025956 L484_026061 L484_026087 L484_026131 L484_026149 L484_026199 L484_026204 L484_026254 L484_026447 L484_026488 L484_026526 L484_026669 L484_026695 L484_026702 L484_026704 L484_026757 L484_026793 L484_027014 L484_027029
L484_027032 L484_027035 L484_027147 L484_027153 L484_027167 L484_027187 L484_027189 L484_027235 L484_027254 L484_027301 L484_027324 L484_027341 L484_027492 L484_027493 L484_027542 L484_027660 L484_027662 L484_027742 L484_027761 L484_027928 L484_027976 L484_027999 L484_028063 L484_028076 Probable
Rab Receptor-like

Regulon: L484_007082 targets
